Path2Models BMID000000140910: Glutathione metabolism
Organism: Physcomitrella patens subsp. patens
23 reactions and 62 genes.
The model assigns no subsystems; reactions are grouped by the KEGG pathway of their KEGG reaction, so a group may be only a fragment of its pathway. Arrows are two-way because the pipeline did not curate directions.

1. 6-phospho-D-gluconate:NADP+ 2-oxidoreductase (decarboxylating) (MNXR2793_i), EC 1.1.1.-, 1.1.1.44
   CO(2) + D-ribulose 5-phosphate(2-) + NADPH <=> 6-phosphonatooxy-D-gluconate + NADP(+)  (intracellular)
   Genes: PHYPADRAFT_109688 or PHYPADRAFT_183544 or PHYPADRAFT_189273 or PHYPADRAFT_227811

2. D-glucose-6-phosphate:NADP+ 1-oxidoreductase (MNXR2456_i), EC 1.1.1.49
   H(+) + 6-O-phosphono-D-glucono-1,5-lactone + NADPH <=> NADP(+) + beta-D-glucose 6-phosphate(2-)  (intracellular)
   Genes: PHYPADRAFT_106065 or PHYPADRAFT_110277 or PHYPADRAFT_110351 or PHYPADRAFT_120050 or PHYPADRAFT_179517 or PHYPADRAFT_189728 or PHYPADRAFT_209102 or PHYPADRAFT_225940 or PHYPADRAFT_233228

3. Isocitrate:NADP+ oxidoreductase (decarboxylating) (MNXR31729_i), EC 1.1.1.42
   CO(2) + 2-oxoglutarate + NADPH <=> NADP(+) + isocitrate(3-)  (intracellular)
   Genes: PHYPADRAFT_222920 or PHYPADRAFT_93341 or PHYPADRAFT_129687 or PHYPADRAFT_133156 or PHYPADRAFT_144112 or PHYPADRAFT_185348 or PHYPADRAFT_193492 or PHYPADRAFT_59205

4. glutathione:NADP+ oxidoreductase (MNXR2826_i), EC 1.6.4.2, 1.8.1.7
   H(+) + glutathione disulfide(2-) + NADPH <=> NADP(+) + 2 glutathione  (intracellular)
   Genes: PHYPADRAFT_115450 or PHYPADRAFT_215547

5. glutathione:hydrogen-peroxide oxidoreductase (MNXR2828_i), EC 1.11.1.9
   hydrogen peroxide + 2 glutathione <=> glutathione disulfide(2-) + 2 H2O  (intracellular)
   Genes: PHYPADRAFT_186759

6. glutathione:dehydroascorbate oxidoreductase (MNXR2825_i), EC 1.8.5.1
   ascorbate + glutathione disulfide(2-) <=> L-dehydroascorbate + 2 glutathione  (intracellular)
   Genes: PHYPADRAFT_163787 or PHYPADRAFT_96649

7. L-ascorbate:hydrogen-peroxide oxidoreductase (MNXR10312_i), EC 1.11.1.11, 1.11.1.7
   2 H2O + L-dehydroascorbate <=> ascorbate + hydrogen peroxide  (intracellular)
   Genes: PHYPADRAFT_119771 or PHYPADRAFT_123146 or PHYPADRAFT_148437 or PHYPADRAFT_177021 or PHYPADRAFT_227509 or PHYPADRAFT_63071

8. gamma-L-glutamyl-L-cysteine:glycine ligase (ADP-forming) (MNXR2832_i), EC 6.3.2.3
   H(+) + glutathione + ADP + phosphate <=> glycine + ATP + L-gamma-glutamyl-L-cysteinate(1-)  (intracellular)
   Genes: PHYPADRAFT_119267

9. L-glutamate:L-cysteine gamma-ligase (ADP-forming) (MNXR32879_i), EC 6.3.2.2
   H(+) + L-gamma-glutamyl-L-cysteinate(1-) + ADP + phosphate <=> ATP + L-cysteine zwitterion + L-glutamate  (intracellular)
   Genes: PHYPADRAFT_173526 or PHYPADRAFT_70546

10. L-cysteinylglycine dipeptidase (MNXR718_i), EC 3.4.11.1, 3.4.11.2, 3.4.11.23, 3.4.13.-, 3.4.13.18, 3.4.13.3
   H2O + L-cysteinylglycine <=> glycine + L-cysteine zwitterion  (intracellular)
   Genes: PHYPADRAFT_138701 or PHYPADRAFT_213530 or PHYPADRAFT_221337 or PHYPADRAFT_120509

11. R04951 (MNXR15854_i), EC 3.4.11.1, 3.4.11.2, 3.4.11.23, 3.4.13.-
   H2O + R-S-Cysteinylglycine <=> S-alkyl-L-cysteine + glycine  (intracellular)
   Genes: PHYPADRAFT_138701 or PHYPADRAFT_213530 or PHYPADRAFT_221337 or PHYPADRAFT_120509

12. (5-Glutamyl)-peptide:amino-acid 5-glutamyltransferase (MNXR48635_i), EC 2.3.2.2
   H2O + R-S-Glutathione <=> H(+) + R-S-Cysteinylglycine + L-glutamate  (intracellular)
   Genes: PHYPADRAFT_87161

13. glutathione gamma-glutamylaminopeptidase (MNXR31648_i), EC 2.3.2.2, 3.4.11.4, 3.4.19.13
   H2O + glutathione <=> L-cysteinylglycine + L-glutamate  (intracellular)
   Genes: PHYPADRAFT_87161

14. glutathione:L-amino-acid 5-glutamyltransferase (MNXR54737_i), EC 2.3.2.2
   H(+) + an L-amino acid + glutathione <=> 5-L-glutamyl amino acid + L-cysteinylglycine  (intracellular)
   Genes: PHYPADRAFT_87161

15. 5-oxo-L-proline amidohydrolase (ATP-hydrolysing) (MNXR33124_i), EC 3.5.2.9
   2 H2O + ATP + 5-oxo-L-prolinate <=> H(+) + ADP + L-glutamate + phosphate  (intracellular)
   Genes: PHYPADRAFT_173479

16. RX:glutathione R-transferase (MNXR51629_i), EC 2.5.1.18
   hexyl group + R-S-Glutathione <=> glutathione + RX  (intracellular)
   Genes: PHYPADRAFT_141751 or PHYPADRAFT_160523 or PHYPADRAFT_165160 or PHYPADRAFT_166420 or PHYPADRAFT_166497 or PHYPADRAFT_183533 or PHYPADRAFT_192574 or PHYPADRAFT_222347 or PHYPADRAFT_227255 or PHYPADRAFT_229418 or PHYPADRAFT_47218

17. trypanathione:NADP+ oxidoreductase (MNXR15452_i), EC 1.8.1.12
   H(+) + trypanothione disulfide(1+) + NADPH <=> trypanothione(1+) + NADP(+)  (intracellular)
   Genes: PHYPADRAFT_122657 or PHYPADRAFT_133479 or PHYPADRAFT_183232 or PHYPADRAFT_220417 or PHYPADRAFT_91828

18. 2'-deoxyribonucleoside-diphosphate:trypanothione-disulfide 2'-oxidoreductase (MNXR18054_i), EC 1.17.4.1
   H2O + 2'-deoxyribonucleoside diphosphate + trypanothione disulfide(1+) <=> trypanothione(1+) + ribonucleoside diphosphate  (intracellular)
   Genes: PHYPADRAFT_122657 or PHYPADRAFT_133479 or PHYPADRAFT_183232 or PHYPADRAFT_220417 or PHYPADRAFT_91828

19. trypanothione:hydroperoxide oxidoreductase (MNXR60754_i), EC 1.11.1.15
   H2O + trypanothione disulfide(1+) + a primary alcohol <=> trypanothione(1+) + alkyl hydroperoxide  (intracellular)
   Genes: PHYPADRAFT_122657 or PHYPADRAFT_133479 or PHYPADRAFT_183232 or PHYPADRAFT_220417 or PHYPADRAFT_91828

20. 2'-deoxyribonucleoside-diphosphate:tryparedoxin-disulfide 2'-oxidoreductase (MNXR18053_i), EC 1.17.4.1
   H2O + 2'-deoxyribonucleoside diphosphate + Tryparedoxin disulfide <=> ribonucleoside diphosphate + Tryparedoxin  (intracellular)
   Genes: PHYPADRAFT_122657 or PHYPADRAFT_133479 or PHYPADRAFT_183232 or PHYPADRAFT_220417 or PHYPADRAFT_91828

21. S-adenosylmethioninamine:spermidine 3-aminopropyltransferase (MNXR4895_i), EC 2.5.1.16, 2.5.1.22
   H(+) + 5'-S-methyl-5'-thioadenosine + spermine(4+) <=> spermidine(3+) + S-adenosylmethioninaminium  (intracellular)
   Genes: PHYPADRAFT_118766 or PHYPADRAFT_180252 or PHYPADRAFT_201920 or PHYPADRAFT_209521 or PHYPADRAFT_224154

22. S-adenosylmethioninamine:putrescine 3-aminopropyltransferase (MNXR4892_i), EC 2.5.1.16
   H(+) + spermidine(3+) + 5'-S-methyl-5'-thioadenosine <=> putrescine + S-adenosylmethioninaminium  (intracellular)
   Genes: PHYPADRAFT_118766 or PHYPADRAFT_180252 or PHYPADRAFT_201920 or PHYPADRAFT_209521 or PHYPADRAFT_224154

23. S-adenosylmethioninamine:cadaverine 3-aminopropyltransferase (MNXR60752_i), EC 2.5.1.16
   H(+) + 5'-S-methyl-5'-thioadenosine + aminopropylcadaverine <=> S-adenosylmethioninaminium + cadaverine  (intracellular)
   Genes: PHYPADRAFT_118766 or PHYPADRAFT_180252 or PHYPADRAFT_201920 or PHYPADRAFT_209521 or PHYPADRAFT_224154

Genes: PHYPADRAFT_109688, PHYPADRAFT_183544, PHYPADRAFT_189273, PHYPADRAFT_227811, PHYPADRAFT_106065, PHYPADRAFT_110277, PHYPADRAFT_110351, PHYPADRAFT_120050, PHYPADRAFT_179517, PHYPADRAFT_189728, PHYPADRAFT_209102, PHYPADRAFT_225940, PHYPADRAFT_233228, PHYPADRAFT_119771, PHYPADRAFT_123146, PHYPADRAFT_148437, PHYPADRAFT_177021, PHYPADRAFT_227509, PHYPADRAFT_63071, PHYPADRAFT_118766, PHYPADRAFT_180252, PHYPADRAFT_201920, PHYPADRAFT_209521, PHYPADRAFT_224154, PHYPADRAFT_138701, PHYPADRAFT_213530, PHYPADRAFT_221337, PHYPADRAFT_120509, PHYPADRAFT_87161, PHYPADRAFT_186759, PHYPADRAFT_222920, PHYPADRAFT_93341, PHYPADRAFT_129687, PHYPADRAFT_133156, PHYPADRAFT_144112, PHYPADRAFT_185348, PHYPADRAFT_193492, PHYPADRAFT_59205, PHYPADRAFT_119267, PHYPADRAFT_173526, PHYPADRAFT_70546, PHYPADRAFT_173479, PHYPADRAFT_141751, PHYPADRAFT_160523, PHYPADRAFT_165160, PHYPADRAFT_166420, PHYPADRAFT_166497, PHYPADRAFT_183533, PHYPADRAFT_192574, PHYPADRAFT_222347, PHYPADRAFT_227255, PHYPADRAFT_229418, PHYPADRAFT_47218, PHYPADRAFT_115450, PHYPADRAFT_215547, PHYPADRAFT_122657, PHYPADRAFT_133479, PHYPADRAFT_183232, PHYPADRAFT_220417, PHYPADRAFT_91828, PHYPADRAFT_163787, PHYPADRAFT_96649